Carbohydrate-active enzymes of one genome, by CAZy family (locus or protein name [GenBank protein]).
Glycoside Hydrolases (GH) in 53 proteins; GlycosylTransferases (GT) in 54 proteins; Carbohydrate Esterases (CE) in 4 proteins; Auxiliary Activitys (AA) in 5 proteins; Carbohydrate-Binding Modules (CBM) in 15 proteins

GH1
  ACL2XI_03900 [XNW25576.1]
  ACL2XI_23145 [XNW24277.1]
  ACL2XI_08625 [XNW26422.1]
  ACL2XI_17325 [XNW23213.1]
  ACL2XI_24830 [XNW24567.1]
  ACL2XI_04780 [XNW25735.1]
GH1+GT4
  ACL2XI_14435 [XNW22686.1]
GH2
  ACL2XI_01960 [XNW25212.1]
GH3
  ACL2XI_17515 (NagZ) [XNW23249.1]
  ACL2XI_16510 (BglX) [XNW23068.1]
GH8
  ACL2XI_07850 [XNW26279.1]
GH13
  ACL2XI_11265 [XNW26896.1]
  ACL2XI_18135 (AmyA) [XNW23366.1]
  ACL2XI_06640 [XNW27292.1]
  ACL2XI_21090 (TreY) [XNW23906.1]
  ACL2XI_10525 [XNW26760.1]
GH15
  ACL2XI_10775 [XNW26803.1]
  ACL2XI_11775 [XNW26987.1]
GH19
  ACL2XI_01160 [XNW25073.1]
GH23
  ACL2XI_04930 [XNW25765.1]
  ACL2XI_13135 (SltY) [XNW27369.1]
  ACL2XI_04535 (MltC) [XNW25696.1]
  ACL2XI_12210 (IagB) [XNW27066.1]
  ACL2XI_02110 (MltF) [XNW25241.1]
GH23+CBM50+CBM50
  ACL2XI_14270 (MltD) [XNW22656.1]
GH28
  ACL2XI_01140 (fragment) [XNW25070.1]
GH31
  ACL2XI_11270 [XNW26897.1]
  ACL2XI_22750 [XNW24207.1]
GH37
  ACL2XI_22975 (TreA) [XNW24248.1]
  ACL2XI_03025 (TreA) [XNW25411.1]
GH42
  ACL2XI_18465 [XNW23427.1]
GH43
  ACL2XI_13600 [XNW22547.1]
GH43+CBM91
  ACL2XI_18675 [XNW23469.1]
GH73
  ACL2XI_19315 (FlgJ) [XNW23579.1]
GH77
  ACL2XI_11360 (MalQ) [XNW26912.1]
  ACL2XI_06710 (MalQ) [XNW26081.1]
GH88
  ACL2XI_18635 [XNW23461.1]
GH102
  ACL2XI_03750 (MltA) [XNW25548.1]
GH103
  ACL2XI_18055 (MltB) [XNW23352.1]
  ACL2XI_19995 [XNW23706.1]
GH105
  ACL2XI_11920 [XNW27016.1]
GH108
  ACL2XI_15395 [XNW22866.1]
GH127
  ACL2XI_02425 [XNW25294.1]
GH176
  ACL2XI_22340 [XNW24129.1]
GH186
  ACL2XI_11845 [XNW27001.1]
  ACL2XI_17335 [XNW23215.1]
GHnc
  ACL2XI_23860 [XNW24399.1]
GT1
  ACL2XI_23370 [XNW24316.1]
GT2
  ACL2XI_07000 (BcsA) [XNW26134.1]
  ACL2XI_17340 (MdoH) [XNW23216.1]
  ACL2XI_08575 [XNW26412.1]
  ACL2XI_21625 [XNW24004.1]
  ACL2XI_08585 [XNW26414.1]
  ACL2XI_08675 [XNW26432.1]
  ACL2XI_26275 [XNW24825.1]
  ACL2XI_07830 (BcsA) [XNW26275.1]
  ACL2XI_22630 [XNW24186.1]
  ACL2XI_05010 (ArnC) [XNW25780.1]
  ACL2XI_00005 [XNW24860.1]
  ACL2XI_09400 [XNW26558.1]
  ACL2XI_09420 [XNW26561.1]
GT4
  ACL2XI_00020 [XNW24863.1]
  ACL2XI_26370 [XNW24841.1]
  ACL2XI_08590 [XNW26415.1]
  ACL2XI_09460 [XNW27337.1]
  ACL2XI_09410 [XNW27336.1]
  ACL2XI_22335 [XNW24128.1]
  ACL2XI_22635 [XNW24187.1]
  ACL2XI_00030 [XNW24865.1]
  ACL2XI_26365 [XNW24840.1]
GT4+GT4
  ACL2XI_26375 (fragment) [XNW24842.1]
GT5
  ACL2XI_06745 (GlgA) [XNW26087.1]
GT8
  ACL2XI_17895 [XNW23322.1]
  ACL2XI_09430 [XNW26563.1]
GT9
  ACL2XI_11675 [XNW26969.1]
  ACL2XI_11685 [XNW26971.1]
  ACL2XI_09445 (RfaF) [XNW26566.1]
  ACL2XI_09415 (RfaQ) [XNW26560.1]
  ACL2XI_09440 (RfaC) [XNW26565.1]
GT19
  ACL2XI_03570 (LpxB) [XNW25513.1]
GT20
  ACL2XI_19180 (OtsA) [XNW23557.1]
GT26
  ACL2XI_07105 (WecG) [XNW26148.1]
GT28
  ACL2XI_13500 (MurG) [XNW22529.1]
GT30
  ACL2XI_09405 (WaaA) [XNW26559.1]
GT35
  ACL2XI_06740 (GlgP) [XNW26086.1]
  ACL2XI_06715 (MalP) [XNW26082.1]
GT51
  ACL2XI_06575 (MrcA) [XNW26056.1]
  ACL2XI_13745 (MrcB) [XNW22570.1]
  ACL2XI_05620 (MtgA) [XNW25888.1]
  ACL2XI_25560 (PbpC) [XNW24694.1]
GT56
  ACL2XI_07115 [XNW26150.1]
GT81
  ACL2XI_19145 [XNW23551.1]
GT83
  ACL2XI_04995 (ArnT) [XNW25778.1]
GT84+GH189+GH94
  ACL2XI_19535 [XNW23619.1]
GT119
  ACL2XI_15755 (MrdB) [XNW22934.1]
  ACL2XI_13495 (FtsW) [XNW22528.1]
GT120
  ACL2XI_07110 (WzyE) [XNW26149.1]
GT121
  ACL2XI_09425 [XNW26562.1]
GTnc
  ACL2XI_15465 [XNW22880.1]
  ACL2XI_00015 [XNW24862.1]
CE4
  ACL2XI_14305 (PuuE) [XNW22661.1]
CE9
  ACL2XI_02965 [XNW25399.1]
  ACL2XI_15905 (NagA) [XNW22957.1]
CE11
  ACL2XI_13525 (LpxC) [XNW22534.1]
AA10
  ACL2XI_13880 [XNW22594.1]
  ACL2XI_13890 [XNW22596.1]
  ACL2XI_13885 [XNW22595.1]
  ACL2XI_13895 [XNW22597.1]
AA10+CBM5
  ACL2XI_13900 [XNW22598.1]
CBM12
  ACL2XI_21225 [XNW23932.1]
  ACL2XI_21245 [XNW23935.1]
  ACL2XI_21230 [XNW23933.1]
  ACL2XI_21220 [XNW23931.1]
CBM48+GH13
  ACL2XI_03270 (GlgX) [XNW25458.1]
  ACL2XI_21085 (TreZ) [XNW23905.1]
  ACL2XI_06760 (GlgB) [XNW26090.1]
  ACL2XI_06755 (GlgX) [XNW26089.1]
CBM50
  ACL2XI_19400 (LysM) [XNW23595.1]
  ACL2XI_14025 (NlpD) [XNW27387.1]
  ACL2XI_19645 (MepM) [XNW23640.1]
CBM50+CBM50
  ACL2XI_12675 (AmiB) [XNW27150.1]

This is Sodalis sp. RH13.